Organism: Oscillochloris trichoides DG-6. Proteins placed by automatic annotation (unreviewed entries).

Sub-pathway: (S)-dihydroorotate from bicarbonate
Step 1 of 3: carbamoyl-phosphate synthase (glutamine-hydrolyzing) (EC 6.3.5.5); glutaminase (EC 3.5.1.2). Genes: carA (OSCT_3019, E1II68)
  hydrogencarbonate + L-glutamine + 2 ATP + H2O = carbamoyl phosphate + L-glutamate + 2 ADP + phosphate + 2 H(+) [RHEA:18633]
  L-glutamine + H2O = L-glutamate + NH4(+) [RHEA:15889]
Step 1 of 3: carbamoyl-phosphate synthase (glutamine-hydrolyzing) (EC 6.3.5.5); carbamoyl-phosphate synthase (ammonia) (EC 6.3.4.16). Genes: carB (OSCT_2846, E1IHP5)
  hydrogencarbonate + L-glutamine + 2 ATP + H2O = carbamoyl phosphate + L-glutamate + 2 ADP + phosphate + 2 H(+) [RHEA:18633]
  hydrogencarbonate + NH4(+) + 2 ATP = carbamoyl phosphate + 2 ADP + phosphate + 2 H(+) [RHEA:18029]
Step 2 of 3: aspartate carbamoyltransferase (EC 2.1.3.2). Genes: pyrB (OSCT_2536, E1IGT5)
  carbamoyl phosphate + L-aspartate = N-carbamoyl-L-aspartate + phosphate + H(+) [RHEA:20013]
Step 3 of 3: dihydroorotase (EC 3.5.2.3). Genes: pyrC (OSCT_2226, E1IFX5), pyrC (OSCT_2535, E1IGT4)
  (S)-dihydroorotate + H2O = N-carbamoyl-L-aspartate + H(+) [RHEA:24296]

Sub-pathway: orotate from (S)-dihydroorotate (quinone route)
Step 1 of 1: dihydroorotate dehydrogenase (quinone) (EC 1.3.5.2). Genes: pyrD (OSCT_1413, E1IDL2)
  (S)-dihydroorotate + a quinone = orotate + a quinol [RHEA:30187]

Sub-pathway: UMP from orotate
Step 1 of 2: orotate phosphoribosyltransferase (EC 2.4.2.10). Genes: pyrE (OSCT_1415, E1IDL4)
  orotidine 5'-phosphate + diphosphate = orotate + 5-phospho-alpha-D-ribose 1-diphosphate [RHEA:10380]
Step 2 of 2: orotidine-5'-phosphate decarboxylase (EC 4.1.1.23). Genes: pyrF (OSCT_1414, E1IDL3)
  orotidine 5'-phosphate + H(+) = UMP + CO2 [RHEA:11596]

Not placed at a step:
Other members. Genes: OSCT_0436 (E1IAT5), OSCT_2719 (E1IHB8)

Pathway: UMP biosynthesis via de novo pathway (pyrimidine metabolism) in Oscillochloris trichoides DG-6.
